A KEGG organism pathway
Organism: Cellvibrio sp. PSBB006 (Prokaryotes > Bacteria > other Gammaproteobacteria > Cellvibrio)
Derived from the reference map by orthology, which does not show that the pathway is active here.

Genes:
  CBR65_11730: 5-formyltetrahydrofolate cyclo-ligase [K01934; EC 6.3.3.2]
  CBR65_16075: dihydrofolate reductase [K00287; EC 1.5.1.3]
  glyA (CBR65_18585): serine hydroxymethyltransferase [K00600; EC 2.1.2.1]
  CBR65_15110: hypothetical protein [K00560; EC 2.1.1.45]
  CBR65_16070: thymidylate synthase [K00560; EC 2.1.1.45]
  CBR65_06225: methionine synthase [K00548; EC 2.1.1.13]

The pathway described above: Folate transport and metabolism - Cellvibrio sp. PSBB006
KEGG pathway cell04981
Class: Organismal Systems > Digestive system
